IMP biosynthesis via salvage pathway in Alloacidobacterium dinghuense

Class: Purine metabolism. Proteins placed by automatic annotation (unreviewed entries).

Sub-pathway: IMP from hypoxanthine
Step 1 of 1: hypoxanthine phosphoribosyltransferase (EC 2.4.2.8). Genes: hpt (H7849_09040, A0A7G8BNA5)
  GMP + diphosphate = guanine + 5-phospho-alpha-D-ribose 1-diphosphate [RHEA:25424]
  IMP + diphosphate = hypoxanthine + 5-phospho-alpha-D-ribose 1-diphosphate [RHEA:17973]
